Organism: Homo sapiens
Evidence: text mining, prediction, high-throughput screens or automatic expansion of pathway diagrams; not curated as such by hand

Text-mined or predicted regulation:
- Transcription factors without a cited paper, each regulates transcription of [this gene product]: CEBPA, CTCF, FOS, FOXA1, GATA3, STAT1, TFAP2C [PAZAR, DoRothEA confidence D]

Target: TMEFF1
Identifier: Q8IYR6
Protein name: Tomoregulin-1